Organism: Aeromonas molluscorum 848. Proteins placed by automatic annotation (unreviewed entries).

Member: dTDP-4-dehydrorhamnose 3,5-epimerase (EC 5.1.3.13). Genes: G113_10779 (R1F5Q9), G113_14906 (R1H772)
  dTDP-4-dehydro-6-deoxy-alpha-D-glucose = dTDP-4-dehydro-beta-L-rhamnose [RHEA:16969]
Member: dTDP-4-dehydrorhamnose reductase (EC 1.1.1.133). Genes: G113_10769 (R1GTZ2), G113_10764 (R1H9K8)
  dTDP-beta-L-rhamnose + NADP(+) = dTDP-4-dehydro-beta-L-rhamnose + NADPH + H(+) [RHEA:21796]

Pathway: dTDP-L-rhamnose biosynthesis (carbohydrate biosynthesis) in Aeromonas molluscorum 848.
